Protein lipoylation via endogenous pathway in Leucobacter chromiiresistens

Class: Protein modification. Proteins placed by automatic annotation (unreviewed entries).

Sub-pathway: protein N(6)-(lipoyl)lysine from octanoyl-[acyl-carrier-protein]
Step 1 of 2: lipoyl(octanoyl) transferase (EC 2.3.1.181). Genes: lipB (NS354_03365, A0A147EQH6)
  octanoyl-[ACP] + L-lysyl-[protein] = N(6)-octanoyl-L-lysyl-[protein] + holo-[ACP] + H(+) [RHEA:17665]
Step 2 of 2: lipoyl synthase (EC 2.8.1.8). Genes: lipA (NS354_03360, A0A147EQV1)
  [[Fe-S] cluster scaffold protein carrying a second [4Fe-4S](2+) cluster] + N(6)-octanoyl-L-lysyl-[protein] + 2 oxidized [2Fe-2S]-[ferredoxin] + 2 S-adenosyl-L-methionine + 4 H(+) = [[Fe-S] cluster scaffold protein] + N(6)-[(R)-dihydrolipoyl]-L-lysyl-[protein] + 4 Fe(3+) + 2 hydrogen sulfide + 2 5'-deoxyadenosine + 2 L-methionine + 2 reduced [2Fe-2S]-[ferredoxin] [RHEA:16585]
